Protein lipoylation via exogenous pathway in Hydrogenoanaerobacterium saccharovorans

Class: Protein modification. Proteins placed by automatic annotation (unreviewed entries).

Sub-pathway: protein N(6)-(lipoyl)lysine from lipoate
Step 1 of 2: lipoate--protein ligase (EC 6.3.1.20). Genes: SAMN05216180_0321 (A0A1H7Z038), SAMN05216180_0508 (A0A1H7Z8X9)
  L-lysyl-[lipoyl-carrier protein] + (R)-lipoate + ATP = N(6)-[(R)-lipoyl]-L-lysyl-[lipoyl-carrier protein] + AMP + diphosphate + H(+) [RHEA:49288]
